A KEGG organism pathway
Organism: Oscillatoria nigro-viridis (Prokaryotes > Bacteria > Cyanobacteriota > Phormidium)
Projected from a reference pathway through KEGG orthologs, so not all of it need apply to this organism.

## Reactions
* (5S,6S)-6-Amino-5-hydroxycyclohexa-1,3-diene-1-carboxylate <=> (1R,6S)-6-Amino-5-oxocyclohex-2-ene-1-carboxylate (R09707, EC 5.3.3.17). Catalysed by trans-2,3-dihydro-3-hydroxyanthranilate isomerase: Osc7112_5848.
* Chorismate => Anthranilate. Chorismate + L-Glutamine <=> Anthranilate + Pyruvate + L-Glutamate (R00986, EC 4.1.3.27). Catalysed by anthranilate synthase component I: Osc7112_5845; anthranilate synthase component II: Osc7112_5831.

This pathway is Phenazine biosynthesis - Oscillatoria nigro-viridis.
KEGG pathway oni00405
Class: Metabolism > Biosynthesis of other secondary metabolites
